Pathway: Valine, leucine and isoleucine biosynthesis - Hemitrygon akajei (red stingray)
KEGG pathway haka00290
Organism: Hemitrygon akajei (red stingray) (Eukaryotes > Animals > other Vertebrates > Cartilaginous fishes)
Projected from a reference pathway through KEGG orthologs, so not all of it need apply to this organism.
Class: Metabolism > Amino acid metabolism

Reactions:
- 3-Methyl-2-oxobutanoic acid => L-Valine. L-Valine + 2-Oxoglutarate <=> 3-Methyl-2-oxobutanoic acid + L-Glutamate (R01214, EC 2.6.1.42). Catalysed by branched-chain amino acid aminotransferase: bcat2 (140719070), bcat1 (140738589).
- (S)-3-Methyl-2-oxopentanoic acid => L-Isoleucine. L-Isoleucine + 2-Oxoglutarate <=> (S)-3-Methyl-2-oxopentanoic acid + L-Glutamate (R02199, EC 2.6.1.42). Catalysed by branched-chain amino acid aminotransferase: bcat2, bcat1.
- L-Threonine => 2-Oxobutanoate. L-Threonine <=> 2-Oxobutanoate + Ammonia (R00996, EC 4.3.1.19). Catalysed by threonine dehydratase: 140714225; L-serine/L-threonine ammonia-lyase: sdsl (140738304).
- L-Leucine <=> 4-Methyl-2-oxopentanoate. L-Leucine + 2-Oxoglutarate <=> 4-Methyl-2-oxopentanoate + L-Glutamate (R01090, EC 2.6.1.42). Catalysed by branched-chain amino acid aminotransferase: bcat2, bcat1.
